# Amino sugar and nucleotide sugar metabolism - Neisseria elongata
KEGG pathway nel00520
Organism: Neisseria elongata (Prokaryotes > Bacteria > Betaproteobacteria > Neisseria)
Genes are placed on KEGG's reference pathway by orthology. The organism may not use every step.
Class: Metabolism > Glycan biosynthesis and metabolism

## UDP-MurNAc biosynthesis, Fru-6P => UDP-MurNAc (module M00995, complete in this genome)
1. D-Fructose 6-phosphate => D-Glucosamine 6-phosphate. L-Glutamine + D-Fructose 6-phosphate <=> L-Glutamate + D-Glucosamine 6-phosphate (R00768, EC 2.6.1.16). Catalysed by glutamine---fructose-6-phosphate transaminase (isomerizing): NELON_02385.
2. D-Glucosamine 6-phosphate <=> alpha-D-Glucosamine 1-phosphate. alpha-D-Glucosamine 1-phosphate <=> D-Glucosamine 6-phosphate (R02060, EC 5.4.2.10). Catalysed by phosphoglucosamine mutase: glmM (NELON_04185).
3. alpha-D-Glucosamine 1-phosphate => N-Acetyl-alpha-D-glucosamine 1-phosphate. Acetyl-CoA + alpha-D-Glucosamine 1-phosphate <=> CoA + N-Acetyl-alpha-D-glucosamine 1-phosphate (R05332, EC 2.3.1.157). Catalysed by bifunctional UDP-N-acetylglucosamine pyrophosphorylase / glucosamine-1-phosphate N-acetyltransferase: glmU (NELON_02390).
4. N-Acetyl-alpha-D-glucosamine 1-phosphate => UDP-N-acetyl-alpha-D-glucosamine. UTP + N-Acetyl-alpha-D-glucosamine 1-phosphate <=> Diphosphate + UDP-N-acetyl-alpha-D-glucosamine (R00416, EC 2.7.7.23). Catalysed by bifunctional UDP-N-acetylglucosamine pyrophosphorylase / glucosamine-1-phosphate N-acetyltransferase: glmU.
5. UDP-N-acetyl-alpha-D-glucosamine => UDP-N-acetyl-3-(1-carboxyvinyl)-D-glucosamine. Phosphoenolpyruvate + UDP-N-acetyl-alpha-D-glucosamine <=> UDP-N-acetyl-3-(1-carboxyvinyl)-D-glucosamine + Orthophosphate (R00660, EC 2.5.1.7). Catalysed by UDP-N-acetylglucosamine 1-carboxyvinyltransferase: NELON_10870.
6. UDP-N-acetyl-3-(1-carboxyvinyl)-D-glucosamine => UDP-N-acetylmuramate. UDP-N-acetylmuramate + NAD+ <=> UDP-N-acetyl-3-(1-carboxyvinyl)-D-glucosamine + NADH + H+ (R03191, EC 1.3.1.98). Catalysed by UDP-N-acetylmuramate dehydrogenase: NELON_05955. Alternatively: UDP-N-acetylmuramate + NADP+ <=> UDP-N-acetyl-3-(1-carboxyvinyl)-D-glucosamine + NADPH + H+ (R03192, EC 1.3.1.98). Catalysed by UDP-N-acetylmuramate dehydrogenase: NELON_05955.

## UDP-MurNAc biosynthesis, anhMurNAc => UDP-MurNAc (module M00996, complete in this genome)
1. 1,6-Anhydro-N-acetyl-beta-muramate => N-Acetylmuramic acid 6-phosphate. ATP + 1,6-Anhydro-N-acetyl-beta-muramate + H2O <=> ADP + N-Acetylmuramic acid 6-phosphate (R12755, EC 2.7.1.170). Catalysed by anhydro-N-acetylmuramic acid kinase: NELON_03575.
2. N-Acetylmuramic acid 6-phosphate => N-Acetylmuramate. N-Acetylmuramic acid 6-phosphate + H2O <=> N-Acetylmuramate + Orthophosphate (R11785, EC 3.1.3.105). Catalysed by N-acetyl-D-muramate 6-phosphate phosphatase: NELON_06495.
3. N-Acetylmuramate => N-Acetylmuramic acid alpha-1-phosphate. N-Acetylmuramate + ATP <=> N-Acetylmuramic acid alpha-1-phosphate + ADP (R11024, EC 2.7.1.221). Catalysed by N-acetylmuramate 1-kinase: NELON_00740.
4. N-Acetylmuramic acid alpha-1-phosphate => UDP-N-acetylmuramate. N-Acetylmuramic acid alpha-1-phosphate + UTP <=> UDP-N-acetylmuramate + Diphosphate (R11025, EC 2.7.7.99). Catalysed by N-acetyl-alpha-D-muramate 1-phosphate uridylyltransferase: NELON_00835.

## UDP-Glc biosynthesis, Glc => UDP-Glc (module M00549, complete in this genome)
1. alpha-D-Glucose => alpha-D-Glucose 6-phosphate. ATP + alpha-D-Glucose <=> ADP + alpha-D-Glucose 6-phosphate (R01786, EC 2.7.1.2). Catalysed by glucokinase: NELON_03085.
2. alpha-D-Glucose 6-phosphate <=> D-Glucose 1-phosphate. D-Glucose 1-phosphate <=> alpha-D-Glucose 6-phosphate (R00959, EC 5.4.2.2). Catalysed by phosphomannomutase / phosphoglucomutase: NELON_05080.
3. D-Glucose 1-phosphate <=> UDP-glucose. UTP + D-Glucose 1-phosphate <=> Diphosphate + UDP-glucose (R00289, EC 2.7.7.9). Catalysed by UTP--glucose-1-phosphate uridylyltransferase: NELON_09335.

## UDP-Gal biosynthesis, Gal => UDP-Gal (module M00554, complete in this genome)
1. alpha-D-Galactose => alpha-D-Galactose 1-phosphate. ATP + alpha-D-Galactose <=> ADP + alpha-D-Galactose 1-phosphate (R01092, EC 2.7.1.6). Catalysed by galactokinase: NELON_07465.
2. alpha-D-Galactose 1-phosphate <=> UDP-alpha-D-galactose. UDP-glucose + alpha-D-Galactose 1-phosphate <=> D-Glucose 1-phosphate + UDP-alpha-D-galactose (R00955, EC 2.7.7.12). Catalysed by UDPglucose--hexose-1-phosphate uridylyltransferase: NELON_07430.

## Further reactions
D-Mannose 6-phosphate <=> D-Mannose 1-phosphate (R01818, EC 5.4.2.8). Catalysed by phosphomannomutase / phosphoglucomutase: NELON_05080.
UDP-glucose <=> UDP-alpha-D-galactose (R00291, EC 5.1.3.2). Catalysed by UDP-glucose 4-epimerase: NELON_10720.
N-Acetyl-D-glucosamine => N-Acetyl-alpha-D-glucosamine 1-phosphate. N-Acetyl-D-glucosamine + ATP <=> N-Acetyl-alpha-D-glucosamine 1-phosphate + ADP (R08968, EC 2.7.1.162, 2.7.1.-). Catalysed by N-acetylmuramate 1-kinase: NELON_00740.
Chitobiose => N-Acetyl-D-glucosamine. Chitobiose + H2O <=> 2 N-Acetyl-D-glucosamine (R00022, EC 3.2.1.52). Catalysed by beta-N-acetylhexosaminidase: NELON_01480.
alpha-D-Glucose 6-phosphate <=> beta-D-Fructose 6-phosphate (R02740, EC 5.3.1.9). Catalysed by glucose-6-phosphate isomerase: NELON_03095.
alpha-D-Glucose 6-phosphate <=> D-Fructose 6-phosphate (R13199, EC 5.3.1.9). Catalysed by glucose-6-phosphate isomerase: NELON_03095.
D-Mannose => D-Mannose 6-phosphate. Protein N(pi)-phospho-L-histidine + D-Mannose <=> Protein histidine + D-Mannose 6-phosphate (R02630, EC 2.7.1.191). Catalysed by mannose PTS system EIIA component: NELON_11225.

## Other genes on the map
NELON_10580: UDP-N-acetyl-D-glucosamine dehydrogenase [K13015; EC 1.1.1.136]
NELON_10585: oxidoreductase [K13020; EC 1.1.1.335]
NELON_05890: aminotransferase DegT [K13017; EC 2.6.1.98]
NELON_05885: serine acetyltransferase [K13018; EC 2.3.1.201]
NELON_04145: CDP-6-deoxy-delta-3,4-glucoseen reductase [K00523; EC 1.17.1.1]

## Modules complete in this genome
UDP-Glc biosynthesis, Glc => UDP-Glc (M00549)
UDP-Gal biosynthesis, Gal => UDP-Gal (M00554)
UDP-GlcNAc biosynthesis, prokaryotes, Fru-6P => UDP-GlcNAc (M00909)
UDP-MurNAc biosynthesis, Fru-6P => UDP-MurNAc (M00995)
UDP-MurNAc biosynthesis, anhMurNAc => UDP-MurNAc (M00996)
